detoxification of reactive carbonyls in chloroplasts

Organism: Thellungiella parvula
Source: TparvulaCyc enzyme list, placed on PMN pathways by enzyme name (computationally predicted pathway/genome database)

Identifier: PWY-6786
Synonyms: detoxification of small reactive electrophile species in chloroplasts
Pathway class: Metabolic Clusters; Detoxification
Linked pathways: (Z)-3-hexanal -> lipid peroxidation; (E)-2-pentenal -> lipid peroxidation; pent-1-en-3-one -> lipid peroxidation; (E)-2-hexenal -> lipd peroxidation; trans-4-hexen-3-one -> lipid peroxidation; but-1-en-3-one -> lipid peroxidation; (Z)-but-2-enal -> lipid peroxidation; acrolein -> lipid peroxidation
Evidence in the reference record: author statement, experimental
References: PMID 21169366, 19616008

Summary (from the reference record of this pathway):
General Background Oxidative stress in plants often occurs in response to biotic and abiotic stresses. The reactive oxygen species that form under oxidative stress can damage numerous biomolecules, including proteins and lipids. The chloroplast, an organelle often subject to oxidative stress, contains a high proportion of linolenic and linoleic acids in its membrane. When these prevalent fatty acids undergo lipid peroxidation, a variety of short-chain carbonyls may be formed. A subset of these, α,β-unsaturated carbonyls, such as acrolein are known to cause damage to cells and tissues. In chloroplasts, this damage can threaten to disrupt to vital process of photosynthesis [PMID 18538576, 19578873, 12694595]. Therefore, several mechnisms for detoxifying these reactive carbonyl compounds are present in chloroplasts [PMID 21169366]. Glutathione-S-transferase (GST)-based modification of toxic compounds is one robust system that is supported by high levels of glutathione in the chloroplast. But, there is evidence that compounds such as acrolein reduce the rate of photosynthesis when glutathione needed for detoxification in not available to allow the function of several Calvin cycle enzymes [PMID 19578873]. The NADPH-dependent set of reactions depicted in this metabolic cluster provide another means for reducing the toxicity of reactive eletrophilic carbonyl compounds in the chloroplast [PMID 21169366, 19616008]. Similar pathways for detoxification are likely to exist in the mitochondria and cytosol, but, they will be carried out by a set of related enzymes present in those compartments [PMID 21169366]. About This Pathway Two different type of enzymatic activities that can be used to minimize the threat posed by reactive carbonyl compounds are shown in this metabolic cluster. AOR acts to reduce the the unsaturated bond on α,β-unsaturated carbonyls, leading to the production of saturated ketones and aldehydes. Although the action of this enzyme is important, it cannot detoxify the whole assortment of reactive carbonyl compounds on its own. First, it does not show strong activity against α,β-unsaturated carbonyls that have more than 5 carbons. Second, the saturated aldehydes produced by AOR can also be dangerous to the plant. Therefore, additional enzymes with over-lapping substrate specificities, namely, a chloroplastic aldo-keto reductase and chloroplastic aldehyde reductase contribute to the protection of this organelle by reducing the carbonyl groups on toxic compounds to yield the corresponding alcohols [PMID 21169366, 19616008].

Reaction steps:
1. acrolein + NADPH + H+ <=> allyl alcohol + NADP+ (EC 1.1.1.54; ALLYL-ALCOHOL-DEHYDROGENASE-RXN)
   enzyme: acrolein aldehyde reductase, encoded by TP4G20140, TP4G20160, TP5G08520, TP2G25600
2. acrolein + NADPH + H+ => 1-propanal + NADP+ (EC 1.3.1; RXN-12281)
   enzyme: acrolein reductase, encoded by TP1G21140
3. H+ + methylglyoxal + NADPH => hydroxyacetone + NADP+ (EC 1.1.1.21; RXN0-4281)
   enzyme: methylglyoxal reductase, encoded by TP6G26110, TP4G20130, TP4G20140, TP4G20160, TP5G08520, TP_UN0002_065, TP2G25600, TP3G02970, TP3G02950, TP3G04110
4. (Z)-3-hexanal + NADPH + H+ => (Z)-hex-3-en-ol + NADP+ (EC 1.1.1; RXN-12300)
   enzyme: cis-3-hexenal reducatase, encoded by TP6G26110, TP_UN0002_065, TP3G02970, TP3G02950, TP3G04110
5. (E)-2-hexenal + NADPH + H+ => (E)-2-hexenol + NADP+ (EC 1.1.1.2; RXN-12299)
   enzyme: trans-2-hexenal reductase, encoded by TP6G26110, TP4G20140, TP4G20160, TP5G08520, TP_UN0002_065, TP2G25600, TP3G02970, TP3G02950, TP3G04110
6. (E)-2-pentenal + NADPH + H+ => (E)-2-pentenol + NADP+ (EC 1.1.1; RXN-12297)
   enzyme: trans-2-pentenal reductase, encoded by TP6G26110, TP4G20140, TP4G20160, TP5G08520, TP_UN0002_065, TP2G25600, TP3G02970, TP3G02950, TP3G04110
7. trans-4-hexen-3-one + NADPH + H+ => hexan-3-one + NADP+ (EC 1.3.1; RXN-12296)
   enzyme: trans-4-hexen-3-one reductase, encoded by TP1G21140
8. pent-1-en-3-one + NADPH + H+ => 1-pentan-3-one + NADP+ (EC 1.3.1; RXN-12295)
   enzyme: 1-penten-3-one reductase, encoded by TP1G21140
9. but-1-en-3-one + NADPH + H+ => butan-2-one + NADP+ (EC 1.3.1; RXN-12293)
   enzyme: but-1-en-3-one reductase, encoded by TP1G21140
10. (Z)-but-2-enal + NADPH + H+ => 1-butanal + NADP+ (EC 1.3.1; RXN-12292)
   enzyme: crotonaldehyde redutase, encoded by TP1G21140

Genes (11): TP4G20140, TP4G20160, TP5G08520, TP2G25600, TP1G21140, TP6G26110, TP4G20130, TP_UN0002_065, TP3G02970, TP3G02950, TP3G04110
